Pathway: C5-Branched dibasic acid metabolism - Faecalibacterium wellingii
KEGG pathway fah00660
Organism: Faecalibacterium wellingii (Prokaryotes > Bacteria > Clostridia > Faecalibacterium)
Projected from a reference pathway through KEGG orthologs, so not all of it need apply to this organism.
Only part of this genome's gene assignments is listed here.
Class: Metabolism > Carbohydrate metabolism

Isoleucine biosynthesis, pyruvate => 2-oxobutanoate (module M00535, partly present)
(1) Pyruvate => (R)-2-Methylmalate. Reaction R07399.
(2) (R)-2-Methylmalate <=> 2-Methylmaleate. (R)-2-Methylmalate <=> 2-Methylmaleate + H2O (R03896, EC 4.2.1.35). Catalysed by 3-isopropylmalate/(R)-2-methylmalate dehydratase large subunit: leuC (MTP37_02575); 3-isopropylmalate/(R)-2-methylmalate dehydratase small subunit: leuD (MTP37_02570).
(3) 2-Methylmaleate <=> D-erythro-3-Methylmalate. 2-Methylmaleate + H2O <=> D-erythro-3-Methylmalate (R03898, EC 4.2.1.35). Catalysed by 3-isopropylmalate/(R)-2-methylmalate dehydratase large subunit: leuC; 3-isopropylmalate/(R)-2-methylmalate dehydratase small subunit: leuD.
(4) D-erythro-3-Methylmalate <=> 2-Oxobutanoate. 2-Oxobutanoate + CO2 + NADH + H+ <=> D-erythro-3-Methylmalate + NAD+ (R00994, EC 1.1.1.85). Catalysed by 3-isopropylmalate dehydrogenase: leuB (MTP37_02565).

Further reactions
* Pyruvate => (S)-2-Acetolactate. (S)-2-Acetolactate + CO2 <=> 2 Pyruvate (R00226, EC 2.2.1.6). Catalysed by acetolactate synthase I/II/III large subunit: ilvB (MTP37_02510); acetolactate synthase I/III small subunit: ilvN (MTP37_02515).
